MapMan bin: RNA biosynthesis > transcriptional regulation > WRKY transcription factor activity
Species: Selaginella moellendorffii
Database: MapMan bin assignment (PLAZA 5.0)
Identifier: 15.5.22
Parent bin: RNA biosynthesis > transcriptional regulation
Child terms with annotated genes: RNA biosynthesis > transcriptional regulation > WRKY transcription factor activity > transcription factor (WRKY) (19)

RNA biosynthesis > transcriptional regulation > WRKY transcription factor activity > transcription factor (WRKY) (19):
SMO356G0742, SMO356G0299, SMO361G0531, SMO364G0431, SMO353G0355, SMO364G0328, SMO356G0650, SMO134G0073, SMO298G0034, SMO118G0505, SMO115G0321, SMO367G0447, SMO166G0004, SMO116G0200, SMO115G0184, SMO343G0098, SMO164G0092, SMO356G0184, SMO115G0089
